Carbohydrate-active enzymes of one genome, by CAZy family (locus or protein name [GenBank protein]).
Glycoside Hydrolases (GH) in 17 proteins; GlycosylTransferases (GT) in 43 proteins; Carbohydrate Esterases (CE) in 1 proteins; Carbohydrate-Binding Modules (CBM) in 4 proteins

GH3
  SAMN05216296_2257 [SDU18305.1]
GH5
  SAMN05216296_1878 [SDU11870.1]
GH17
  SAMN05216296_1260 [SDU01384.1]
GH17+GT2
  SAMN05216296_2526 [SDU22892.1]
GH23
  SAMN05216296_0297 [SDT89045.1]
  SAMN05216296_1065 [SDT98395.1]
  SAMN05216296_2272 [SDU18565.1]
  SAMN05216296_0296 [SDT89035.1]
  SAMN05216296_2358 [SDU19994.1]
GH23+CBM50+CBM50+CBM50
  SAMN05216296_1351 [SDU02772.1]
GH43
  SAMN05216296_1879 [SDU11889.1]
GH50
  SAMN05216296_2300 [SDU19040.1]
GH103
  SAMN05216296_0266 [SDT88729.1]
  SAMN05216296_2842 [SDU28391.1]
GHnc
  SAMN05216296_2120 [SDU15855.1]
  SAMN05216296_2200 [SDU17295.1]
  SAMN05216296_0265 [SDT88721.1]
GT1
  SAMN05216296_3279 [SDU35605.1]
GT2
  SAMN05216296_2687 [SDU25614.1]
  SAMN05216296_0871 [SDT95643.1]
  SAMN05216296_1853 [SDU11458.1]
  SAMN05216296_2866 [SDU28790.1]
  SAMN05216296_2864 [SDU28756.1]
  SAMN05216296_0870 [SDT95629.1]
  SAMN05216296_1926 [SDU12672.1]
  SAMN05216296_2858 [SDU28648.1]
  SAMN05216296_1855 [SDU11491.1]
  SAMN05216296_1854 [SDU11474.1]
  SAMN05216296_2862 [SDU28720.1]
  SAMN05216296_3210 [SDU34435.1]
  SAMN05216296_3215 [SDU34512.1]
GT2+GT2
  SAMN05216296_0722 [SDT93756.1]
GT2+GT4
  SAMN05216296_0720 [SDT93735.1]
GT4
  SAMN05216296_0878 [SDT95737.1]
  SAMN05216296_0882 [SDT95798.1]
  SAMN05216296_0877 [SDT95721.1]
  SAMN05216296_2679 [SDU25478.1]
  SAMN05216296_2872 [SDU28897.1]
  SAMN05216296_2680 [SDU25494.1]
  SAMN05216296_3198 [SDU34241.1]
  SAMN05216296_3220 [SDU34616.1]
  SAMN05216296_3199 [SDU34258.1]
  SAMN05216296_3200 [SDU34274.1]
  SAMN05216296_3221 [SDU34637.1]
GT9
  SAMN05216296_2873 [SDU28914.1]
  SAMN05216296_2874 [SDU28936.1]
GT19
  SAMN05216296_2503 [SDU22504.1]
GT28
  SAMN05216296_0463 [SDT90825.1]
GT30
  SAMN05216296_0281 [SDT88879.1]
GT51
  SAMN05216296_2968 [SDU30555.1]
  SAMN05216296_2904 [SDU29444.1]
  SAMN05216296_2586 [SDU23876.1]
GT104
  SAMN05216296_1770 [SDU10109.1]
GT119
  SAMN05216296_0462 [SDT90815.1]
  SAMN05216296_0267 [SDT88739.1]
GT121
  SAMN05216296_2861 [SDU28704.1]
GT122
  SAMN05216296_0881 [SDT95781.1]
GTnc
  SAMN05216296_0876 [SDT95710.1]
CE11
  SAMN05216296_0469 [SDT90890.1]
CBM50
  SAMN05216296_2720 [SDU26205.1]
  SAMN05216296_2485 [SDU22180.1]
  SAMN05216296_3366 [SDU37011.1]

The entry described above is Pseudomonas pohangensis DSM 17875.